CTP biosynthesis via de novo pathway in Paenarthrobacter aurescens

Class: Pyrimidine metabolism. Proteins placed by automatic annotation (unreviewed entries).

Sub-pathway: UDP from UMP (UMPK route)
Step 1 of 1: UMP kinase (EC 2.7.4.22). Genes: pyrH (AAU01_37080, A0A4Y3NIA5)
  UMP + ATP = UDP + ADP [RHEA:24400]

Sub-pathway: CTP from UDP
Step 2 of 2: CTP synthase (glutamine hydrolyzing) (EC 6.3.4.2). Genes: pyrG (AAU01_29200, A0A4Y3NI68)
  UTP + L-glutamine + ATP + H2O = CTP + L-glutamate + ADP + phosphate + 2 H(+) [RHEA:26426]
  UTP + NH4(+) + ATP = CTP + ADP + phosphate + 2 H(+) [RHEA:16597]
  L-glutamine + H2O = L-glutamate + NH4(+) [RHEA:15889]
